Riboflavin metabolism in Pseudomonas veronii 1YdBTEX2
Subsystem of Pseudomonas_veronii_1YdBTEX2_SEED_model (auz107/DS_Lab), a genome-scale metabolic model of Pseudomonas veronii 1YdBTEX2. It holds 9 reactions and 7 genes.
The model file names no subsystems; reactions are grouped by the subsystem or pathway that their identifiers have in BiGG, VMH, KEGG or MetaCyc, so a group may be only a fragment of its pathway.

1. 5-amino-6-(5-phosphoribitylamino)uracil:NADP+ 1'-oxidoreductase, EC 1.1.1.193
   5-Amino-6--5-phosphoribitylaminouracil + NADP <-> H+ + 5-Amino-6--5-phosphoribosylaminouracil + NADPH  (cytosol_0)
   Genes: kb|g.31903.CDS.5757

2. GTP 7,8-8,9-dihydrolase (pyrophosphate-forming), EC 3.5.4.25
   3 H2O + GTP -> 2,5-Diamino-6-(5'-phosphoribosylamino)-4-pyrimidineone + H+ + PPi + Formate  (cytosol_0)
   Genes: kb|g.31903.CDS.4992 or kb|g.31903.CDS.5001

3. 2,5-Diamino-6-hydroxy-4-(5-phosphoribosylamino)-pyrimidine, EC 3.5.4.26
   2,5-Diamino-6-(5'-phosphoribosylamino)-4-pyrimidineone + H+ + H2O -> 5-Amino-6--5-phosphoribosylaminouracil + NH3  (cytosol_0)
   Genes: kb|g.31903.CDS.5757 and kb|g.31903.CDS.5757

4. 3,4-Dihydroxy-2-butanone 4-phosphate synthase, EC 4.1.99.12
   D-Ribulose5-phosphate -> H+ + 3-4-dihydroxy-2-butanone4-phosphate + Formate  (cytosol_0)
   Genes: (kb|g.31903.CDS.4992 or kb|g.31903.CDS.5001) and kb|g.31903.CDS.4992

5. 6,7-Dimethyl-8-(1-D-ribityl)lumazine:6,7-dimethyl-8-(1-D-ribityl), EC 2.5.1.9
   4--1-D-Ribitylamino-5-aminouracil + 3-4-dihydroxy-2-butanone4-phosphate <-> 6-7-Dimethyl-8--1-D-ribityllumazine + H+ + 2 H2O + Phosphate  (cytosol_0)
   Genes: kb|g.31903.CDS.5746 or kb|g.31903.CDS.5738

6. 6,7-Dimethyl-8-(1-D-ribityl)lumazine:6,7-dimethyl-8-(1-D-ribityl), EC 2.5.1.9
   2 6-7-Dimethyl-8--1-D-ribityllumazine -> 4--1-D-Ribitylamino-5-aminouracil + Riboflavin  (cytosol_0)
   Genes: kb|g.31903.CDS.5435

7. ATP:riboflavin 5'-phosphotransferase, EC 2.7.1.26
   ATP + Riboflavin <-> FMN + ADP  (cytosol_0)
   Genes: kb|g.31903.CDS.1001 and kb|g.31903.CDS.1001

8. ATP:FMN adenylyltransferase, EC 2.7.7.2
   ATP + FMN -> FAD + PPi  (cytosol_0)
   Genes: kb|g.31903.CDS.1001 and kb|g.31903.CDS.1001

9. pyrimidine phosphatase, EC 3.1.3.-
   5-Amino-6--5-phosphoribitylaminouracil + H2O -> H+ + 4--1-D-Ribitylamino-5-aminouracil + Phosphate  (cytosol_0)
   Genes: unknown gene

Genes: kb|g.31903.CDS.5435, kb|g.31903.CDS.5757, kb|g.31903.CDS.1001, kb|g.31903.CDS.4992, kb|g.31903.CDS.5001, kb|g.31903.CDS.5746, kb|g.31903.CDS.5738